Purine catabolism in Salmonella enterica subsp enterica serovar Typhimurium ATCC 14028
Subsystem of AGORA2 Salmonella enterica subsp enterica serovar Typhimurium ATCC 14028, a genome-scale metabolic model of Salmonella enterica subsp enterica serovar Typhimurium ATCC 14028, version 2.01. It holds 13 reactions and 13 genes.

- 5-amino-1-(5-phospho-D-ribosyl)imidazole-4-carboxylate + H+ => 5-amino-1-(5-phospho-D-ribosyl)imidazole + CO2 in the cytosol. 5aizc decarboxylase (EC 4.1.1.21), encoded by (Salmonella_enterica_subsp_enterica_serovar_Typhimurium_ATCC_14028.fna.RAST.CDS.3546 and Salmonella_enterica_subsp_enterica_serovar_Typhimurium_ATCC_14028.fna.RAST.CDS.3547) or Salmonella_enterica_subsp_enterica_serovar_Typhimurium_ATCC_14028.fna.RAST.CDS.3547 or Salmonella_enterica_subsp_enterica_serovar_Typhimurium_ATCC_14028.fna.RAST.CDS.3546.
- Adenosine + H2O + H+ => Inosine + Ammonium in the cytosol. Adenosine Deaminase (EC 3.5.4.4), encoded by Salmonella_enterica_subsp_enterica_serovar_Typhimurium_ATCC_14028.fna.RAST.CDS.1540.
- Inosine + phosphate <=> Hypoxanthine + alpha-D-Ribose 1-phosphate in the cytosol. Purine-Nucleoside Phosphorylase (Inosine) (EC 2.4.2.1, 2.4.2.15), encoded by Salmonella_enterica_subsp_enterica_serovar_Typhimurium_ATCC_14028.fna.RAST.CDS.4143 or Salmonella_enterica_subsp_enterica_serovar_Typhimurium_ATCC_14028.fna.RAST.CDS.2612.
- Deoxyinosine + phosphate <=> 2-Deoxy-D-ribose 1-phosphate + Hypoxanthine in the cytosol. Purine-Nucleoside Phosphorylase (Deoxyinosine) (EC 2.4.2.1, 2.4.2.4), encoded by Salmonella_enterica_subsp_enterica_serovar_Typhimurium_ATCC_14028.fna.RAST.CDS.4143 or Salmonella_enterica_subsp_enterica_serovar_Typhimurium_ATCC_14028.fna.RAST.CDS.2612.
- 2-deoxyadenosine + phosphate <=> 2-Deoxy-D-ribose 1-phosphate + Adenine in the cytosol. Purine-Nucleoside Phosphorylase (Deoxyadenosine) (EC 2.4.2.1), encoded by Salmonella_enterica_subsp_enterica_serovar_Typhimurium_ATCC_14028.fna.RAST.CDS.4143 or Salmonella_enterica_subsp_enterica_serovar_Typhimurium_ATCC_14028.fna.RAST.CDS.2612.
- Deoxyguanosine + phosphate <=> 2-Deoxy-D-ribose 1-phosphate + Guanine in the cytosol. Purine-Nucleoside Phosphorylase (Deoxyguanosine) (EC 2.4.2.1, 2.4.2.4), encoded by Salmonella_enterica_subsp_enterica_serovar_Typhimurium_ATCC_14028.fna.RAST.CDS.4143 or Salmonella_enterica_subsp_enterica_serovar_Typhimurium_ATCC_14028.fna.RAST.CDS.2612.
- Guanosine + phosphate <=> Guanine + alpha-D-Ribose 1-phosphate in the cytosol. Purine-Nucleoside Phosphorylase (Guanosine) (EC 2.4.2.1, 2.4.2.15), encoded by Salmonella_enterica_subsp_enterica_serovar_Typhimurium_ATCC_14028.fna.RAST.CDS.4143 or Salmonella_enterica_subsp_enterica_serovar_Typhimurium_ATCC_14028.fna.RAST.CDS.2612.
- Adenosine + H2O => Adenine + D-ribose in the cytosol. adenosine hydrolase (EC 3.2.2.8), encoded by Salmonella_enterica_subsp_enterica_serovar_Typhimurium_ATCC_14028.fna.RAST.CDS.4057.
- Allantoin + H2O => allantoate + H+ in the cytosol. allantoinase (EC 3.5.2.5), encoded by Salmonella_enterica_subsp_enterica_serovar_Typhimurium_ATCC_14028.fna.RAST.CDS.3557.
- H2O + IMP => Inosine + phosphate in the cytosol. 5-Nucleotidase (IMP) (EC 3.1.3.5, 3.1.3.99), encoded by Salmonella_enterica_subsp_enterica_serovar_Typhimurium_ATCC_14028.fna.RAST.CDS.3586 or Salmonella_enterica_subsp_enterica_serovar_Typhimurium_ATCC_14028.fna.RAST.CDS.4075 or Salmonella_enterica_subsp_enterica_serovar_Typhimurium_ATCC_14028.fna.RAST.CDS.4620.
- NAD+ + (-)-Ureidoglycolate => H+ + NADH + Oxalureate in the cytosol. ureidoglycolate dehydrogenase (EC 1.1.1.154), encoded by Salmonella_enterica_subsp_enterica_serovar_Typhimurium_ATCC_14028.fna.RAST.CDS.3552.
- NADP+ + (-)-Ureidoglycolate <=> H+ + NADPH + Oxalureate in the cytosol. (S)-urdglyc[c]:nad[c]P+ oxidoreductase (EC 1.1.1.154), encoded by Salmonella_enterica_subsp_enterica_serovar_Typhimurium_ATCC_14028.fna.RAST.CDS.3552.
- Diphosphate + Xanthosine 5-phosphate <=> 5-Phospho-alpha-D-ribose 1-diphosphate + Xanthine in the cytosol. Xanthine phosphoribosyltransferase, reversible (EC 2.4.2.22, 2.4.2.8), encoded by Salmonella_enterica_subsp_enterica_serovar_Typhimurium_ATCC_14028.fna.RAST.CDS.3928 or Salmonella_enterica_subsp_enterica_serovar_Typhimurium_ATCC_14028.fna.RAST.CDS.3774.